One subsystem of EMBL GEMs Parageobacillus toebii NBRC 107807, a genome-scale metabolic model of Parageobacillus toebii NBRC 107807: 24 reactions and 22 genes.
The model file names no subsystems; reactions are grouped by the subsystem or pathway that their identifiers have in BiGG, VMH, KEGG or MetaCyc, so a group may be only a fragment of its pathway.

- Acetyl-CoA + H2O + 2,3,4,5-Tetrahydrodipicolinate → CoA + N Acetyl L 2 amino 6 oxopimelate in the cytosol. Tetrahydrodipicolinate acetyltransferase (EC 2.3.1.-, 2.3.1.89), encoded by WP_062753551.1.
- L-Glutamate + N Acetyl L 2 amino 6 oxopimelate → 2-Oxoglutarate + N6 Acetyl LL 2 6 diaminopimelate in the cytosol. Acetyl L L diaminopimelate aminotransferase, encoded by JTI59_RS14940.
- H2O + N6 Acetyl LL 2 6 diaminopimelate ⇌ LL-2,6-Diaminoheptanedioate + Acetate in the cytosol. N6 acetyl LL 2 6 diaminoheptanedioate amidohydrolase, encoded by JTI59_RS14870.
- 2-Oxoglutarate + L Ornithine → L-Glutamate + L-Glutamate 5-semialdehyde in the cytosol. Ornithine transaminase (EC 2.6.1.13), encoded by WP_012749381.1.
- L-Glutamate + 3-(Imidazol-4-yl)-2-oxopropyl phosphate → 2-Oxoglutarate + H+ + L-Histidinol phosphate in the cytosol. Histidinol phosphate transaminase (EC 2.6.1.9), encoded by hisC or WP_062755689.1.
- N2-Acetyl-L-ornithine + L-Glutamate ⇌ N-Acetyl-L-glutamate + L Ornithine in the cytosol. Ornithine transacetylase (EC 2.3.1.35), encoded by argJ.
- Carbamoyl phosphate + L Ornithine ⇌ L-Citrulline + H+ + Phosphate in the cytosol. Ornithine carbamoyltransferase (EC 2.1.3.3), encoded by argF.
- L-Arginine + H2O → Urea + L Ornithine in the cytosol. Arginase (EC 3.5.3.1), encoded by WP_062678981.1.
- (R)-2,3-Dihydroxy-3-methylpentanoate → H2O + R 2 Oxo 3 methylpentanoate in the cytosol. Dihydroxy acid dehydratase  2 3 dihydroxy 3 methylpentanoate, encoded by ilvD.
- H2O + L-Isoleucine + NAD+ ⇌ H+ + NADH + Ammonium + R 2 Oxo 3 methylpentanoate in the cytosol. Isoleucine dehydrogenase (EC 1.4.1.20, 1.4.1.9), encoded by WP_062752860.1.
- 2,3-diketo-5-methylthio-1-phosphopentane ⇌ H+ + 2 hydroxy 3 keto 5 methylthiopentenyl 1 phosphate in the cytosol. 2 3 diketo 5 methylthiopentyl 1 phosphate enolase (EC 3.1.3.77, 5.3.2.5), encoded by WP_062753670.1.
- H2O + 2 hydroxy 3 keto 5 methylthiopentenyl 1 phosphate → H+ + Phosphate + 1 2 dihydroxy 3 keto 5 methylthiopentene in the cytosol. 2 hydroxy 3 keto 5 methylthiopentenyl 1 phosphate phophatase, encoded by WP_062753668.1.
- NAD+ + 3-Hydroxy-2-methylpropanoate → H+ + NADH + 2R 2 Methyl 3 oxopropanoate in the cytosol. 3 hydroxyisobutyrate dehydrogenase, no gene assigned.
- L-Glutamine + 5-[(5-phospho-1-deoxyribulos-1-ylamino)methylideneamino]-1-(5-phosphoribosyl)imidazole-4-carboxamide → 5-Amino-1-(5-Phospho-D-ribosyl)imidazole-4-carboxamide + D-erythro-1-(Imidazol-4-yl)glycerol 3-phosphate + L-Glutamate + 2 H+ in the cytosol. Imidazole glycerol 3 phosphate synthase (EC 2.4.2.-, 4.1.3.-, 4.3.2.), encoded by hisF.
- D-erythro-1-(Imidazol-4-yl)glycerol 3-phosphate + H+ → H2O + 3-(Imidazol-4-yl)-2-oxopropyl phosphate in the cytosol. Imidazoleglycerol phosphate dehydratase (EC 4.2.1.19), encoded by WP_062755687.1.
- H2O + 4-Imidazolone-5-propanoate → N-Formimidoyl-L-glutamate in the cytosol. Imidazolonepropionase (EC 3.5.2, 3.5.2.7), encoded by WP_062756357.1.
- Reduced thioredoxin + L methionine R oxide → H2O + L-Methionine + Oxidized thioredoxin in the cytosol. L methionine R oxide reductase  trdrd, no gene assigned.
- Hydrogen peroxide + L-Methionine → H2O + L Methionine S oxide in the cytosol. L methionine S oxide reductase  H2O2, encoded by msrB.
- Reduced thioredoxin + L Methionine S oxide → H2O + L-Methionine + Oxidized thioredoxin in the cytosol. L methionine S oxide reductase  trdrd (EC 1.8.4.13, 1.8.4.14), encoded by msrB.
- CoA + NAD+ + S Methylmalonate semialdehyde → CO2 + NADH + Propanoyl-CoA in the cytosol. Methylmalonate semialdehyde dehydrogenase  acylating, encoded by WP_062752655.1.
- H+ + H2O + 1-(5-Phosphoribosyl)-AMP → 1-(5-Phosphoribosyl)-5-[(5-phosphoribosylamino)methylideneamino]imidazole-4-carboxamide in the cytosol. Phosphoribosyl AMP cyclohydrolase (EC 3.5.4.19), encoded by hisIE.
- O-Succinyl-L-homoserine + Methanethiol → H+ + L-Methionine + Succinate in the cytosol. O succinylhomoserine lyase  methanethiol (EC 4.2.99.9), encoded by JTI59_RS15475.
- L-Cysteine + H2O → H+ + Hydrogen sulfide + Ammonium + Pyruvate in the cytosol. Tryptophanase  L cysteine (EC 4.4.1.1, 4.4.1.28, 4.4.1.8), encoded by JTI59_RS07065.
- L-Aspartate + 2-keto-4-methylthiobutyrate → L-Methionine + Oxaloacetate in the cytosol. 2 keto 4 methylthiobutyrate transamination, encoded by JTI59_RS15260.

Genes: JTI59_RS14870, WP_062753551.1, JTI59_RS14940, WP_062678981.1, ilvD, WP_062753670.1, WP_062753668.1, hisC, WP_062755689.1, hisF, WP_062755687.1, WP_062752860.1, WP_062756357.1, msrB, WP_062752655.1, argF, WP_012749381.1, argJ, hisIE, JTI59_RS15475, JTI59_RS07065, JTI59_RS15260

Subsystem: Amino acids and related molecules